Glycerolipid metabolism in Halomonas salina B6
Subsystem of EMBL GEMs Halomonas salina B6, a genome-scale metabolic model of Halomonas salina B6. It holds 3 reactions and 4 genes.
The model file names no subsystems; reactions are grouped by the subsystem or pathway that their identifiers have in BiGG, VMH, KEGG or MetaCyc, so a group may be only a fragment of its pathway.

- D-Glyceraldehyde + H+ + NADPH -> Glycerol + NADP+ in the cytosol. Alcohol dehydrogenase  glycerol  NADP (EC 1.1.1.72), encoded by WP_040184883.1.
- ATP + Dihydroxyacetone -> ADP + Dihydroxyacetone phosphate + H+ in the cytosol. Dihydroxyacetone kinase (EC 2.7.1.29), encoded by WP_040185839.1.
- D-Glyceraldehyde + H2O + NAD+ -> (R)-Glycerate + 2 H+ + NADH in the cytosol. D-Glyceraldehyde dehydrogenase (EC 1.2.1.3), encoded by WP_040183391.1 or WP_040184094.1.